Toll-like receptor signaling pathway - Bufo bufo (common toad)
KEGG pathway bbuf04620
Organism: Bufo bufo (common toad) (Eukaryotes > Animals > Amphibians > Anura)
Derived from the reference map by orthology, which does not show that the pathway is active here.
Class: Organismal Systems > Immune system

[Interactions and regulation (reference wiring, genes placed by orthology)]
120990276 [TLR1] binds TLR2/120982344 [TLR2]/121008994 [TLR2].
TLR2/120982344 [TLR2]/121008994 [TLR2] activates RAC1 and the complex of MYD88 + TOLLIP.
RAC1 activates PIK3CD group (PIK3CD, PIK3CB, PIK3CA, PIK3R3, PIK3R2, PIK3R1).
PIK3CD group indirectly activates AKT1/AKT2.
AKT1/AKT2 indirectly activates NFKB1/RELA.
NFKB1/RELA induces expression of 120977834 [TNF], 120986200 [IL1B], IL6 and IL12B/120991865 [IL12B].
120990274 [TLR6] binds TLR2/120982344 [TLR2]/121008994 [TLR2].
MYD88 activates FADD and the complex of IRAK1 + IRAK4.
FADD activates 121008461 [CASP8].
The complex of IRAK1 + IRAK4 activates TRAF6.
TRAF6 activates MAP3K7 and IRF5.
MAP3K7 activates IKBKB, MAP2K6 and MAP2K4/MAP2K7 by phosphorylation.
IKBKB phosphorylates NFKBIA.
NFKBIA inhibits NFKB1/RELA.
MAP2K4/MAP2K7 phosphorylates MAPK10/MAPK8.
MAPK10/MAPK8 phosphorylates FOS/JUN.
FOS/JUN induces expression of 120977834 [TNF], 120986200 [IL1B], IL6 and IL12B/120991865 [IL12B].
MAP2K6 phosphorylates MAPK11 group (MAPK11, MAPK12, 120978482 [P38], 120995148 [P38]).
MAPK11 group activates FOS/JUN.
IRF5 induces expression of 120977834 [TNF], 120986200 [IL1B], IL6 and IL12B/120991865 [IL12B].
MYD88 activates TRAF6.
TAB1 binds TAB2 and MAP3K7.
The complex of IKBKB + CHUK + IKBKG activates NFKB1.
TLR4 activates MYD88 and TICAM2.
TICAM2 activates TICAM1.
TICAM1 activates TRAF3 and the complex of TRAF6 + RIPK1.
The complex of TRAF6 + RIPK1 activates MAP3K7.
TRAF3 activates the complex of TBK1 + IKBKE.
The complex of TBK1 + IKBKE activates IRF7 and IRF3 by phosphorylation.
IRF3 induces expression of CD40, CD80, 120993187 [CD86] and 120989693 [CXCL10].
TLR5/120980705 [TLR5] activates MYD88.
RIPK1 inhibits TRAF6.
MAP3K8 inhibits NFKB1.
MAP3K8 phosphorylates MAP2K1/MAP2K2.
MAP2K1/MAP2K2 phosphorylates MAPK1.
MAPK1 activates FOS/JUN.
TLR3 activates TICAM1.
120979521 [TLR7]/120995636 [TLR8]/120995638 [TLR8] binds MYD88.
MYD88 activates IRAK1.
IRAK4 binds TRAF6.
IRAK4 activates IRAK1 by phosphorylation.
IRAK1 activates IRF7 by phosphorylation.
TRAF6 activates IRF7 by phosphorylation.
CHUK phosphorylates IRF7.
IFNAR2/120994523 [IFNAR1]/120994524 [IFNAR1] activates JAK1 and TYK2.
TYK2 activates the complex of IRF9 + STAT2 + STAT1.
The complex of IRF9 + STAT2 + STAT1 induces expression of 120989693 [CXCL10].
JAK1 activates the complex of IRF9 + STAT2 + STAT1.

[Genes]
PIK3CD (120996957): LOW QUALITY PROTEIN: phosphatidylinositol 4,5-bisphosphate 3-kinase catalytic subunit delta isoform [K00922; EC 2.7.1.153]
PIK3CB (120997646): phosphatidylinositol 4,5-bisphosphate 3-kinase catalytic subunit beta isoform isoform X1 [K00922; EC 2.7.1.153]
PIK3CA (120997902): phosphatidylinositol 4,5-bisphosphate 3-kinase catalytic subunit alpha isoform [K00922; EC 2.7.1.153]
120981857: cathepsin K-like [K01371; EC 3.4.22.38]
120982069: cathepsin K-like isoform X1 [K01371; EC 3.4.22.38]
FADD (120980177): FAS-associated death domain protein [K02373]
NFKB1 (120989857): nuclear factor NF-kappa-B p105 subunit [K02580]
PIK3R3 (120978688): phosphatidylinositol 3-kinase regulatory subunit gamma [K02649]
PIK3R2 (120989607): phosphatidylinositol 3-kinase regulatory subunit beta [K02649]
PIK3R1 (120992399): phosphatidylinositol 3-kinase regulatory subunit alpha isoform X1 [K02649]
RIPK1 (121001072): receptor-interacting serine/threonine-protein kinase 1 isoform X1 [K02861; EC 2.7.11.1]
120977834: tumor necrosis factor superfamily, member 2 [K03156]
CD40 (121004804): tumor necrosis factor receptor superfamily member 5 [K03160]
TRAF3 (120982059): TNF receptor-associated factor 3 [K03174]
TRAF6 (120980714): TNF receptor-associated factor 6 [K03175; EC 2.3.2.27]
MAP2K1 (120986019): dual specificity mitogen-activated protein kinase kinase 1 [K04368; EC 2.7.12.2]
MAP2K2 (120989541): dual specificity mitogen-activated protein kinase kinase 2 [K04369; EC 2.7.12.2]
MAPK1 (120988704): mitogen-activated protein kinase 1 [K04371; EC 2.7.11.24]
FOS (120982209): proto-oncogene c-Fos [K04379]
RAC1 (121007358): ras-related C3 botulinum toxin substrate 1 isoform X1 [K04392]
121008461: caspase-8-like isoform X1 [K04398; EC 3.4.22.61]
TAB1 (120978788): TAK1-binding protein 1 [K04403]
TAB2 (120998562): TAK1-binding protein 2 [K04404]
MAP3K8 (121002791): mitogen-activated protein kinase kinase kinase 8 [K04415; EC 2.7.11.25]
MAP3K7 (120998195): mitogen-activated protein kinase kinase kinase 7 isoform X1 [K04427; EC 2.7.11.25]
MAP2K4 (121004815): dual specificity mitogen-activated protein kinase kinase 4 isoform X1 [K04430; EC 2.7.12.2]
MAP2K7 (120986233): dual specificity mitogen-activated protein kinase kinase 7 isoform X1 [K04431; EC 2.7.12.2]
MAP2K6 (121004730): dual specificity mitogen-activated protein kinase kinase 6 isoform X1 [K04433; EC 2.7.12.2]
MAPK10 (120991666): mitogen-activated protein kinase 10 isoform X1 [K04440; EC 2.7.11.24]
MAPK8 (121003247): mitogen-activated protein kinase 8 isoform X1 [K04440; EC 2.7.11.24]
120978482: mitogen-activated protein kinase 12-like [K04441; EC 2.7.11.24]
MAPK11 (120982071): mitogen-activated protein kinase 11 isoform X1 [K04441; EC 2.7.11.24]
MAPK12 (120982080): mitogen-activated protein kinase 12 [K04441; EC 2.7.11.24]
120995148: LOW QUALITY PROTEIN: mitogen-activated protein kinase 14-like [K04441; EC 2.7.11.24]
JUN (120979042): LOW QUALITY PROTEIN: transcription factor AP-1 [K04448]
AKT1 (120982548): RAC-alpha serine/threonine-protein kinase isoform X1 [K04456; EC 2.7.11.1]
AKT2 (121009286): RAC-beta serine/threonine-protein kinase [K04456; EC 2.7.11.1]
CHUK (121003342): inhibitor of nuclear factor kappa-B kinase subunit alpha [K04467; EC 2.7.11.10]
120986200: uncharacterized protein LOC120986200 [K04519]
IRF9 (120989060): interferon regulatory factor 9 [K04693]
MYD88 (121002337): myeloid differentiation primary response protein MyD88 [K04729]
IRAK1 (120977221): interleukin-1 receptor-associated kinase 1 [K04730; EC 2.7.11.1]
IRAK4 (120981214): interleukin-1 receptor-associated kinase 4 isoform X1 [K04733; EC 2.7.11.1]
NFKBIA (120982425): NF-kappa-B inhibitor alpha [K04734]
RELA (120980391): transcription factor p65 isoform X1 [K04735]
120994523: interferon alpha/beta receptor 1-like [K05130]
120994524: interferon alpha/beta receptor 1-like [K05130]
IFNAR2 (120993617): interferon receptor 2 [K05131]
120990276: toll-like receptor 1 [K05398]
TLR3 (120990161): toll-like receptor 3 [K05401]
TOLLIP (120980648): toll-interacting protein isoform X1 [K05402]
120979521: toll-like receptor 7 [K05404]
IL6 (121002283): interleukin 6 [K05405]
TICAM2 (120990749): TRIF-related adaptor molecule [K05409]
TBK1 (120980341): serine/threonine-protein kinase TBK1 [K05410; EC 2.7.11.10]
IRF3 (121002490): interferon regulatory factor 3 [K05411]
CD80 (120993159): T-lymphocyte activation antigen CD80 isoform X1 [K05412]
120993187: T-lymphocyte activation antigen CD86-like [K05413]
120991865: interleukin 12B [K05425]
IL12B (121007691): interleukin 12B [K05425]
TICAM1 (120989547): toll-like receptor adapter molecule 1 [K05842]
IKBKB (120986314): inhibitor of nuclear factor kappa-B kinase subunit beta [K07209; EC 2.7.11.10]
IKBKG (121009140): NF-kappa-B essential modulator isoform X1 [K07210]
IKBKE (120995009): inhibitor of nuclear factor kappa-B kinase subunit epsilon isoform X1 [K07211; EC 2.7.11.10]
IRF5 (120985316): interferon regulatory factor 5 [K09446]
IRF7 (120980984): interferon regulatory factor 7 [K09447]
120982344: toll-like receptor 2 [K10159]
TLR2 (120990049): toll-like receptor 2 [K10159]
121008994: toll-like receptor 2 [K10159]
TLR4 (120977785): toll-like receptor 4 [K10160]
120980705: toll-like receptor 5 [K10168]
TLR5 (120999592): toll-like receptor 5 [K10168]
120990274: toll-like receptor 1 [K10169]
120995636: toll-like receptor 8 [K10170]
120995638: toll-like receptor 8 [K10170]
JAK1 (120979022): tyrosine-protein kinase JAK1 isoform X1 [K11217; EC 2.7.10.2]
TYK2 (120986391): non-receptor tyrosine-protein kinase TYK2 [K11219; EC 2.7.10.2]
STAT1 (121008988): signal transducer and activator of transcription 1 [K11220]
STAT2 (120996012): signal transducer and activator of transcription 2 [K11221]
120989693: C-X-C motif chemokine 11-like [K12671]
